Organism: Rasamsonia emersonii CBS 393.64. Proteins placed by automatic annotation (unreviewed entries).

Member: dolichyl-phosphate-mannose--protein mannosyltransferase (EC 2.4.1.109). Genes: T310_5260 (A0A0F4YR22), T310_4613 (A0A0F4YUR5)
  a di-trans,poly-cis-dolichyl beta-D-mannosyl phosphate + L-seryl-[protein] = 3-O-(alpha-D-mannosyl)-L-seryl-[protein] + a di-trans,poly-cis-dolichyl phosphate + H(+) [RHEA:17377]
  a di-trans,poly-cis-dolichyl beta-D-mannosyl phosphate + L-threonyl-[protein] = 3-O-(alpha-D-mannosyl)-L-threonyl-[protein] + a di-trans,poly-cis-dolichyl phosphate + H(+) [RHEA:53396]
Member: dolichyl-phosphate beta-D-mannosyltransferase (EC 2.4.1.83). Genes: T310_7606 (A0A0F4YJP1)
  a di-trans,poly-cis-dolichyl phosphate + GDP-alpha-D-mannose = a di-trans,poly-cis-dolichyl beta-D-mannosyl phosphate + GDP [RHEA:21184]
Member: dolichyl-diphosphooligosaccharide--protein glycotransferase (EC 2.4.99.18). Genes: T310_5254 (A0A0F4YSA3)
  a di-trans,poly-cis-dolichyl diphosphooligosaccharide + L-asparaginyl-[protein] = N(4)-(oligosaccharide-(1->4)-N-acetyl-beta-D-glucosaminyl-(1->4)-N-acetyl-beta-D-glucosaminyl)-L-asparaginyl-[protein] + a di-trans,poly-cis-dolichyl diphosphate + H(+) [RHEA:22980]
Member: GDP-Man:Man1GlcNAc2-PP-dolichol alpha-1,3-mannosyltransferase (EC 2.4.1.132); GDP-Man:Man2GlcNAc2-PP-dolichol alpha-1,6-mannosyltransferase (EC 2.4.1.257). Genes: T310_1907 (A0A0F4Z147)
  a beta-D-Man-(1->4)-beta-D-GlcNAc-(1->4)-alpha-D-GlcNAc-diphospho-di-trans,poly-cis-dolichol + GDP-alpha-D-mannose = an alpha-D-Man-(1->3)-beta-D-Man-(1->4)-beta-D-GlcNAc-(1->4)-alpha-D-GlcNAc-diphospho-di-trans,poly-cis-dolichol + GDP + H(+) [RHEA:29515]
  an alpha-D-Man-(1->3)-beta-D-Man-(1->4)-beta-D-GlcNAc-(1->4)-alpha-D-GlcNAc-diphospho-di-trans,poly-cis-dolichol + GDP-alpha-D-mannose = an alpha-D-Man-(1->3)-[alpha-D-Man-(1->6)]-beta-D-Man-(1->4)-beta-D-GlcNAc-(1->4)-alpha-D-GlcNAc-diphospho-di-trans,poly-cis-dolichol + GDP + H(+) [RHEA:29519]
Member: GDP-Man:Man3GlcNAc2-PP-dolichol alpha-1,2-mannosyltransferase (EC 2.4.1.131). Genes: T310_4450 (A0A0F4YT72)
  an alpha-D-Man-(1->3)-[alpha-D-Man-(1->6)]-beta-D-Man-(1->4)-beta-D-GlcNAc-(1->4)-alpha-D-GlcNAc-diphospho-di-trans,poly-cis-dolichol + 2 GDP-alpha-D-mannose = an alpha-D-Man-(1->2)-alpha-D-Man-(1->2)-alpha-D-Man-(1->3)-[alpha-D-Man-(1->6)]-beta-D-Man-(1->4)-beta-D-GlcNAc-(1->4)-alpha-D-GlcNAc-diphospho-di-trans,poly-cis-dolichol + 2 GDP + 2 H(+) [RHEA:29523]
Member: dolichyl-P-Man:Man7GlcNAc2-PP-dolichol alpha-1,6-mannosyltransferase (EC 2.4.1.260). Genes: T310_4584 (A0A0F4YUU8)
  an alpha-D-Man-(1->2)-alpha-D-Man-(1->2)-alpha-D-Man-(1->3)-[alpha-D-Man-(1->2)-alpha-D-Man-(1->3)-alpha-D-Man-(1->6)]-beta-D-Man-(1->4)-beta-D-GlcNAc-(1->4)-alpha-D-GlcNAc-diphospho-di-trans,poly-cis-dolichol + a di-trans,poly-cis-dolichyl beta-D-mannosyl phosphate = an alpha-D-Man-(1->2)-alpha-D-Man-(1->2)-alpha-D-Man-(1->3)-[alpha-D-Man-(1->2)-alpha-D-Man-(1->3)-[alpha-D-Man-(1->6)]-alpha-D-Man-(1->6)]-beta-D-Man-(1->4)-beta-D-GlcNAc-(1->4)-alpha-D-GlcNAc-diphospho-di-trans,poly-cis-dolichol + a di-trans,poly-cis-dolichyl phosphate + H(+) [RHEA:29535]
Member: dolichyl-P-Glc:Glc2Man9GlcNAc2-PP-dolichol alpha-1,2-glucosyltransferase (EC 2.4.1.256). Genes: T310_1498 (A0A0F4Z1T4)
  an alpha-D-Glc-(1->3)-alpha-D-Glc-(1->3)-alpha-D-Man-(1->2)-alpha-D-Man-(1->2)-alpha-D-Man-(1->3)-[alpha-D-Man-(1->2)-alpha-D-Man-(1->3)-[alpha-D-Man-(1->2)-alpha-D-Man-(1->6)]-alpha-D-Man-(1->6)]-beta-D-Man-(1->4)-beta-D-GlcNAc-(1->4)-alpha-D-GlcNAc-diphospho-di-trans,poly-cis-dolichol + a di-trans,poly-cis-dolichyl beta-D-glucosyl phosphate = a alpha-D-Glc-(1->2)-alpha-D-Glc-(1->3)-alpha-D-Glc-(1->3)-alpha-D-Man-(1->2)-alpha-D-Man-(1->2)-alpha-D-Man-(1->3)-[alpha-D-Man-(1->2)-alpha-D-Man-(1->3)-[alpha-D-Man-(1->2)-alpha-D-Man-(1->6)]-alpha-D-Man-(1->6)]-beta-D-Man-(1->4)-beta-D-GlcNAc-(1->4)-alpha-D-GlcNAc-diphospho-di-trans,poly-cis-dolichol + a di-trans,poly-cis-dolichyl phosphate + H(+) [RHEA:29543]
Member: dolichyl-P-Glc:Glc1Man9GlcNAc2-PP-dolichol alpha-1,3-glucosyltransferase (EC 2.4.1.265). Genes: T310_6780 (A0A0F4YN20)
  an alpha-D-Glc-(1->3)-alpha-D-Man-(1->2)-alpha-D-Man-(1->2)-alpha-D-Man-(1->3)-[alpha-D-Man-(1->2)-alpha-D-Man-(1->3)-[alpha-D-Man-(1->2)-alpha-D-Man-(1->6)]-alpha-D-Man-(1->6)]-beta-D-Man-(1->4)-beta-D-GlcNAc-(1->4)-alpha-D-GlcNAc-diphospho-di-trans,poly-cis-dolichol + a di-trans,poly-cis-dolichyl beta-D-glucosyl phosphate = an alpha-D-Glc-(1->3)-alpha-D-Glc-(1->3)-alpha-D-Man-(1->2)-alpha-D-Man-(1->2)-alpha-D-Man-(1->3)-[alpha-D-Man-(1->2)-alpha-D-Man-(1->3)-[alpha-D-Man-(1->2)-alpha-D-Man-(1->6)]-alpha-D-Man-(1->6)]-beta-D-Man-(1->4)-beta-D-GlcNAc-(1->4)-alpha-D-GlcNAc-diphospho-di-trans,poly-cis-dolichol + a di-trans,poly-cis-dolichyl phosphate + H(+) [RHEA:31307]
Member: ditrans,polycis-polyprenyl diphosphate synthase [(2E,6E)-farnesyl diphosphate specific] (EC 2.5.1.87). Genes: T310_0264 (A0A0F4Z772)
  n isopentenyl diphosphate + (2E,6E)-farnesyl diphosphate = a di-trans,poly-cis-polyprenyl diphosphate + n diphosphate [RHEA:53008]
Member: dolichyl-phosphate-mannose--protein mannosyltransferase (EC 2.4.1.109). Genes: T310_9258 (A0A0F4YGK4)
  a di-trans,poly-cis-dolichyl beta-D-mannosyl phosphate + L-threonyl-[protein] = 3-O-(alpha-D-mannosyl)-L-threonyl-[protein] + a di-trans,poly-cis-dolichyl phosphate + H(+) [RHEA:53396]
  a di-trans,poly-cis-dolichyl beta-D-mannosyl phosphate + L-seryl-[protein] = 3-O-(alpha-D-mannosyl)-L-seryl-[protein] + a di-trans,poly-cis-dolichyl phosphate + H(+) [RHEA:17377]
Member: mannosyl-oligosaccharide 1,2-alpha-mannosidase (EC 3.2.1.113). Genes: T310_3154 (A0A0F4YXJ5), T310_1766 (A0A0F4Z145)
  N(4)-(alpha-D-Man-(1->2)-alpha-D-Man-(1->2)-alpha-D-Man-(1->3)-[alpha-D-Man-(1->2)-alpha-D-Man-(1->3)-[alpha-D-Man-(1->2)-alpha-D-Man-(1->6)]-alpha-D-Man-(1->6)]-beta-D-Man-(1->4)-beta-D-GlcNAc-(1->4)-beta-D-GlcNAc)-L-asparaginyl-[protein] (N-glucan mannose isomer 9A1,2,3B1,2,3) + 4 H2O = N(4)-(alpha-D-Man-(1->3)-[alpha-D-Man-(1->3)-[alpha-D-Man-(1->6)]-alpha-D-Man-(1->6)]-beta-D-Man-(1->4)-beta-D-GlcNAc-(1->4)-beta-D-GlcNAc)-L-asparaginyl-[protein] (N-glucan mannose isomer 5A1,2) + 4 beta-D-mannose [RHEA:56008]
  N(4)-(alpha-D-Man-(1->2)-alpha-D-Man-(1->2)-alpha-D-Man-(1->3)-[alpha-D-Man-(1->3)-[alpha-D-Man-(1->2)-alpha-D-Man-(1->6)]-alpha-D-Man-(1->6)]-beta-D-Man-(1->4)-beta-D-GlcNAc-(1->4)-beta-D-GlcNAc)-L-asparaginyl-[protein] (N-glucan mannose isomer 8A1,2,3B1,3) + 3 H2O = N(4)-(alpha-D-Man-(1->3)-[alpha-D-Man-(1->3)-[alpha-D-Man-(1->6)]-alpha-D-Man-(1->6)]-beta-D-Man-(1->4)-beta-D-GlcNAc-(1->4)-beta-D-GlcNAc)-L-asparaginyl-[protein] (N-glucan mannose isomer 5A1,2) + 3 beta-D-mannose [RHEA:56028]
Other members. Genes: T310_8408 (A0A0F4YHK6), T310_8262 (A0A0F4YHV2), T310_7372 (A0A0F4YKP6), T310_5804 (A0A0F4YPK5), T310_5399 (A0A0F4YRV9), T310_4614 (A0A0F4YSZ9), T310_4706 (A0A0F4YT52), T310_3937 (A0A0F4YUT6), T310_3416 (A0A0F4YWF0), T310_3577 (A0A0F4YWZ5), T310_3139 (A0A0F4YX80), T310_2440 (A0A0F4Z0Y7)

Pathway: protein glycosylation (protein modification) in Rasamsonia emersonii CBS 393.64.
